Coenzyme A biosynthesis in Gordonia rhizosphera NBRC 16068

Class: Cofactor biosynthesis. Proteins placed by automatic annotation (unreviewed entries).

Sub-pathway: CoA from (R)-pantothenate
Step 1 of 5: pantothenate kinase (EC 2.7.1.33). Genes: coaX (GORHZ_058_00050, K6V0I9), coaA (GORHZ_072_00300, K6WTJ1)
  (R)-pantothenate + ATP = (R)-4'-phosphopantothenate + ADP + H(+) [RHEA:16373]
Step 3 of 5: phosphopantothenoylcysteine decarboxylase (EC 4.1.1.36); phosphopantothenate--cysteine ligase (CTP) (EC 6.3.2.5). Genes: coaBC (GORHZ_096_00250, K6VTX3)
  N-[(R)-4-phosphopantothenoyl]-L-cysteine + H(+) = (R)-4'-phosphopantetheine + CO2 [RHEA:16793]
  (R)-4'-phosphopantothenate + L-cysteine + CTP = N-[(R)-4-phosphopantothenoyl]-L-cysteine + CMP + diphosphate + H(+) [RHEA:19397]
Step 4 of 5: pantetheine-phosphate adenylyltransferase (EC 2.7.7.3). Genes: coaD (GORHZ_032_00100, K6VNY0)
  (R)-4'-phosphopantetheine + ATP + H(+) = 3'-dephospho-CoA + diphosphate [RHEA:19801]
Step 5 of 5: dephospho-CoA kinase (EC 2.7.1.24). Genes: coaE (GORHZ_152_00030, K6WIB8)
  3'-dephospho-CoA + ATP = ADP + CoA + H(+) [RHEA:18245]
